# primary autosomal recessive microcephaly 7

Organism: Mus musculus
Source: Rat Genome Database disease ontology annotations
Evidence codes: ISO sequence orthology

A primary autosomal recessive microcephaly that has material basis in homozygous or compound heterozygous mutation in the STIL gene on chromosome 1p33.

Genes annotated directly (1):
- Stil (Scl/Tal1 interrupting locus): ISO from CTD; ISO from OMIM; ISO from ClinVar PMID:18414213

Identifier: DOID:0070278
Synonyms: MCPH7; STIL-related condition
Parent terms: is a autosomal recessive primary microcephaly
